Autophagy - animal - Helicoverpa zea (corn earworm)
KEGG pathway hze04140
Organism: Helicoverpa zea (corn earworm) (Eukaryotes > Animals > Insects > Lepidoptera)
Projected from a reference pathway through KEGG orthologs, so not all of it need apply to this organism.
Class: Cellular Processes > Transport and catabolism

Autophagy (or macroautophagy) is a cellular catabolic pathway involving in protein degradation, organelle turnover, and non-selective breakdown of cytoplasmic components, which is evolutionarily conserved among eukaryotes and exquisitely regulated. This progress initiates with production of the autophagosome, a double-membrane intracellular structure of reticular origin that engulfs cytoplasmic contents and ultimately fuses with lysosomes for cargo degradation. Autophagy is regulated in response to extra- or intracellular stress and signals such as starvation, growth factor deprivation and ER stress. Constitutive level of autophagy plays an important role in cellular homeostasis and maintains quality control of essential cellular components.

Interactions and regulation (reference wiring, genes placed by orthology)
- Key: -> activation, -| inhibition, => induced expression, =| repressed expression, --- binding, -+- dissociation, ..> indirect effect, -/- lost interaction, ... state change.
- 124632454 [INS] -> chico
- 124632454 [INS] -> Ras85D/Ras64B/124637397 [MRAS] (indirect effect)
- chico -> Pi3K92E/Pi3K21B
- Pi3K92E/Pi3K21B -> Phosphatidylinositol-3,4,5-trisphosphate (phosphorylation)
- Phosphatidylinositol-3,4,5-trisphosphate -> Pdk1
- Pdk1 -> Akt (phosphorylation)
- Ras85D/Ras64B/124637397 [MRAS] -> Pdk1 (indirect effect)
- Pten -| Phosphatidylinositol-3,4,5-trisphosphate (dephosphorylation)
- Dsor1 -> rl (phosphorylation)
- Rab8/Rab39 --- GDP
- Rab8/Rab39 --- GTP
- Rab8/Rab39 -> 124629428 [SQSTM1]
- 124640194 [HIF1A] -> BNIP3 (indirect effect)
- BNIP3 -| Rheb
- Rheb -> the complex of raptor + TOR1/mTor + Lst8
- the complex of raptor + TOR1/mTor + Lst8 -> Tap42; S6k
- the complex of raptor + TOR1/mTor + Lst8 -| Atg1; 124642243 [ATG13]/124645273 [ATG13] (phosphorylation)
- S6k -| chico (indirect effect)
- Tap42 -> mts
- mts -| Atg1 (dephosphorylation)
- Atg1 -> 124640452 [ATG2]; Atg17; 124642243 [ATG13]/124645273 [ATG13]; Atg6; 124646243 [AMBRA1] (phosphorylation)
- Atg1 -> Atg14
- 124642243 [ATG13]/124645273 [ATG13] -> Atg9; Atg14; Tango5
- 124642243 [ATG13]/124645273 [ATG13] --- Atg17
- Atg17 -> Atg16
- Tango5 -> Atg6
- Atg6 -> 124633823 [NRBF2]; Pi3K59F
- 124633823 [NRBF2] -> Pi3K59F
- Pi3K59F -> 1-Phosphatidyl-D-myo-inositol (phosphorylation)
- Atg14 -> 124633823 [NRBF2]
- Atg14 --- Atg6
- 124640452 [ATG2] --- 124633381 [WIPI1_2]/124632935 [WDR45]/124635602 [WDR45]
- 124633381 [WIPI1_2]/124632935 [WDR45]/124635602 [WDR45] -> Atg16
- 124646243 [AMBRA1] -> Atg6 (phosphorylation)
- 124646243 [AMBRA1] -> Traf6
- Traf6 -> Atg1 (ubiquitination)
- the complex of RagA-B + RagC-D -> the complex of raptor + TOR1/mTor + Lst8
- Lst8 --- TOR1/mTor
- Lkb1 -> AMPKalpha (phosphorylation)
- AMPKalpha -| raptor (phosphorylation)
- raptor --- TOR1/mTor
- 124639449 [CAMKK2] -> AMPKalpha (phosphorylation)
- Tak1 -> AMPKalpha (phosphorylation)
- Pka-C1 group (Pka-C1, 124632488 [PKA], 124632490 [PKA], 124632491 [PKA], 124645976 [PKA]) -| AMPKalpha; Atg1; 124642243 [ATG13]/124645273 [ATG13]; Atg8/124640963 [MAP1LC] (phosphorylation)
- Itpr -| Atg6
- Syx17 -> Atg14
- 124632544 [SUPT20H] -> Atg9
- Uvrag -| Atg14 (indirect effect)
- Uvrag -> Atg6
- Ire1 -> bsk (indirect effect)
- 124641050 [EIF2AK3] -> eIF2alpha (phosphorylation)
- Gcn2 -> eIF2alpha (phosphorylation)
- 124632324 [HMGB1] -> Atg6
- Vps15 -> Pi3K59F
- 1-Phosphatidyl-1D-myo-inositol 3-phosphate -> 124633381 [WIPI1_2]/124632935 [WDR45]/124635602 [WDR45]
- Atg7 -> Atg12; Atg8/124640963 [MAP1LC]
- Atg12 --- Atg5
- Atg10 -> Atg12
- Atg16 --- the complex of Atg5 + Atg12
- 124635905 [RAB33B] -> Atg16
- the complex of Atg12 + Atg5 + Atg16 -> Atg3
- the complex of Atg12 + Atg5 + Atg16 -> Atg8/124640963 [MAP1LC] (indirect effect)
- Atg3 -> Atg8/124640963 [MAP1LC]
- Atg4b/Atg4a -> Atg8/124640963 [MAP1LC]
- Phosphatidylethanolamine --- Atg8/124640963 [MAP1LC]
- Atg8/124640963 [MAP1LC] --- bchs/124629428 [SQSTM1]
- bchs/124629428 [SQSTM1] --- RpL40 group (RpL40, RpS27A, 124629484 [RP-L40e], 124629485 [RP-L40e], 124636830 [UBB_C], 124637118 [UBB_C])
- Syx17 --- Snap29
- Ykt6 --- Snap29
- Snap29 --- Syx7
- Atg8/124640963 [MAP1LC] --- Plekhm1; Vps11 group (Vps11, Vps16A, dor, car, Vps39, lt); Bruce; Grasp65
- Grasp65 --- 124645776 [LAMP1_2]
- Vps11 group --- Rab7
- Plekhm1 --- Rab7

Genes
- 124632454: bombyxin A-1 homolog [K04526]
- chico (124639152): insulin receptor substrate 1 [K16172]
- Pi3K92E (124630988): phosphatidylinositol 4,5-bisphosphate 3-kinase catalytic subunit delta isoform [K00922; EC 2.7.1.153]
- Pi3K21B (124629583): phosphatidylinositol 3-kinase regulatory subunit gamma [K02649]
- Pdk1 (124635413): 3-phosphoinositide-dependent protein kinase 1 isoform X1 [K06276; EC 2.7.11.1]
- Akt (124636236): RAC serine/threonine-protein kinase [K04456; EC 2.7.11.1]
- Pten (124639017): phosphatidylinositol 3,4,5-trisphosphate 3-phosphatase and dual-specificity protein phosphatase PTEN isoform X1 [K01110; EC 3.1.3.16, 3.1.3.48, 3.1.3.67]
- Ras85D (124637035): LOW QUALITY PROTEIN: GTPase HRas-like [K07827]
- 124637397: ras-related protein M-Ras-like isoform X1 [K07831]
- Ras64B (124640663): ras-like protein 2 [K07830]
- Dsor1 (124636901): dual specificity mitogen-activated protein kinase kinase dSOR1 [K04368; EC 2.7.12.2]
- rl (124630960): mitogen-activated protein kinase 1 [K04371; EC 2.7.11.24]
- 124640194: hypoxia-inducible factor 1-alpha-like isoform X1 [K08268]
- BNIP3 (124644451): BCL2/adenovirus E1B 19 kDa protein-interacting protein 3 isoform X1 [K15464]
- Rheb (124630345): GTP-binding protein Rheb homolog [K07208]
- raptor (124633165): regulatory-associated protein of mTOR [K07204]
- TOR1 (124638774): serine/threonine-protein kinase Tor-like isoform X1 [K07203; EC 2.7.11.1]
- mTor (124638839): serine/threonine-protein kinase mTOR isoform X1 [K07203; EC 2.7.11.1]
- Lst8 (124637615): target of rapamycin complex subunit lst8 [K08266]
- S6k (124631215): ribosomal protein S6 kinase beta-2 [K04688; EC 2.7.11.1]
- Tap42 (124633835): immunoglobulin-binding protein 1 [K17606]
- mts (124639087): serine/threonine-protein phosphatase 2A catalytic subunit beta isoform [K04382; EC 3.1.3.16]
- Atg1 (124637854): serine/threonine-protein kinase unc-51 isoform X1 [K08269; EC 2.7.11.1]
- 124642243: autophagy-related protein 13 homolog [K08331]
- 124645273: autophagy-related protein 13 homolog [K08331]
- Atg17 (124645812): RB1-inducible coiled-coil protein 1 isoform X1 [K17589]
- 124640452: autophagy-related protein 2 homolog A [K17906]
- 124633381: WD repeat domain phosphoinositide-interacting protein 2 isoform X1 [K17908]
- 124632935: WD repeat domain phosphoinositide-interacting protein 3 [K22991]
- 124635602: WD repeat domain phosphoinositide-interacting protein 4-like isoform X1 [K22991]
- Atg9 (124645144): autophagy-related protein 9A [K17907]
- 124632544: transcription factor SPT20 homolog isoform X1 [K21245]
- Rab8 (124640111): ras-related protein Rab-8A isoform X1 [K07901]
- Rab39 (124633808): ras-related protein Rab-39B [K07925]
- 124629428: protein ref(2)P-like isoform X1 [K14381]
- IKKepsilon (124637926): inhibitor of nuclear factor kappa-B kinase subunit epsilon [K05410; EC 2.7.11.10]
- Rab1 (124640489): ras-related protein ORAB-1 [K07874]
- RagA-B (124640613): ras-related GTP-binding protein A [K16185]
- RagC-D (124633903): ras-related GTP-binding protein C [K16186]
- Lkb1 (124630320): serine/threonine-protein kinase STK11 [K07298; EC 2.7.11.1]
- AMPKalpha (124639828): 5'-AMP-activated protein kinase catalytic subunit alpha-2 isoform X1 [K07198; EC 2.7.11.31]
- 124632488: cAMP-dependent protein kinase catalytic subunit alpha-like [K04345; EC 2.7.11.11]
- 124632490: cAMP-dependent protein kinase catalytic subunit beta-like [K04345; EC 2.7.11.11]
- 124632491: cAMP-dependent protein kinase catalytic subunit 1-like [K04345; EC 2.7.11.11]
- Pka-C1 (124633709): cAMP-dependent protein kinase catalytic subunit 1 [K04345; EC 2.7.11.11]
- 124645976: cAMP-dependent protein kinase catalytic subunit alpha-like [K04345; EC 2.7.11.11]
- bsk (124638744): stress-activated protein kinase JNK isoform X1 [K04440; EC 2.7.11.24]
- Atg6 (124643079): beclin-1-like protein [K08334]
- 124633823: nuclear receptor-binding factor 2-like [K21246]
- Vps15 (124641176): phosphoinositide 3-kinase regulatory subunit 4 [K08333; EC 2.7.11.1]
- Pi3K59F (124637096): phosphatidylinositol 3-kinase catalytic subunit type 3 [K00914; EC 2.7.1.137]
- Atg14 (124646285): beclin 1-associated autophagy-related key regulator [K17889]
- 124646243: activating molecule in BECN1-regulated autophagy protein 1A-like isoform X1 [K17985]
- Traf6 (124632749): TNF receptor-associated factor 6 [K03175; EC 2.3.2.27]
- Tango5 (124639564): vacuole membrane protein 1 [K21248]
- Syx17 (124643070): uncharacterized protein LOC124643070 isoform X1 [K08491]
- Uvrag (124643013): uncharacterized protein LOC124643013 isoform X1 [K21249]
- 124639449: calcium/calmodulin-dependent protein kinase kinase 1 isoform X1 [K07359; EC 2.7.11.17]
- Tak1 (124638787): mitogen-activated protein kinase kinase kinase 7 [K04427; EC 2.7.11.25]
- Ire1 (124633403): serine/threonine-protein kinase/endoribonuclease IRE1 isoform X1 [K08852; EC 2.7.11.1, 3.1.26.-]
- Itpr (124642746): inositol 1,4,5-trisphosphate receptor isoform X1 [K04958]
- 124632324: high mobility group protein DSP1-like [K10802]
- 124641050: eukaryotic translation initiation factor 2-alpha kinase-like [K08860; EC 2.7.11.1]
- Gcn2 (124640444): eIF-2-alpha kinase GCN2 [K16196; EC 2.7.11.1]
- eIF2alpha (124641535): eukaryotic translation initiation factor 2 subunit 1 [K03237]
- Atg12 (124633141): autophagy protein 12-like [K08336]
- Atg5 (124640341): autophagy protein 5 [K08339]
- Atg16 (124634273): autophagy-related protein 16 isoform X1 [K17890]
- Atg7 (124637168): ubiquitin-like modifier-activating enzyme ATG7 [K08337]
- Atg10 (124629703): ubiquitin-like-conjugating enzyme ATG10 [K17888]
- Atg3 (124646334): ubiquitin-like-conjugating enzyme ATG3 [K08343]
- 124635905: putative Ras-related protein Rab-33 [K07920]
- Atg8 (124635319): gamma-aminobutyric acid receptor-associated protein [K08341]
- 124640963: uncharacterized protein LOC124640963 [K10435]
- Atg4b (124640147): cysteine protease ATG4D [K08342; EC 3.4.22.-]
- Atg4a (124645833): cysteine protease ATG4B [K08342; EC 3.4.22.-]
- bchs (124629493): WD repeat and FYVE domain-containing protein 3 isoform X1 [K22262]
- 124629484: ubiquitin-60S ribosomal protein L40-like isoform X1 [K02927]
- 124629485: ubiquitin isoform X1 [K02927]
- RpL40 (124629486): ubiquitin-60S ribosomal protein L40 [K02927]
- RpS27A (124633969): ubiquitin-40S ribosomal protein S27a [K02977]
- 124636830: polyubiquitin-C [K08770]
- 124637118: polyubiquitin-C-like [K08770]
- Snap29 (124639269): synaptosomal-associated protein 29 [K08509]
- Ykt6 (124636191): synaptobrevin homolog YKT6 [K08516]
- Syx7 (124645400): syntaxin-7 [K08488]
- Plekhm1 (124645160): uncharacterized protein LOC124645160 [K23282]
- Vps11 (124638650): vacuolar protein sorting-associated protein 11 homolog [K20179]
- Vps16A (124634422): vacuolar protein sorting-associated protein 16 homolog [K20180]
- dor (124633365): vacuolar protein sorting-associated protein 18 homolog [K20181]
- car (124639399): vacuolar protein sorting-associated protein 33A [K20182]
- Vps39 (124636250): vam6/Vps39-like protein [K20183]
- lt (124633307): vacuolar protein sorting-associated protein 41 homolog [K20184]
- Bruce (124640340): baculoviral IAP repeat-containing protein 6 isoform X1 [K10586; EC 2.3.2.23]
- Grasp65 (124631105): Golgi reassembly-stacking protein 2 [K26797]
- Rab7 (124639835): ras-related protein Rab-7a [K07897; EC 3.6.5.2]
- 124645776: lysosome-associated membrane glycoprotein 2-like [K06528]
- CatD (124633928): lysosomal aspartic protease [K01379; EC 3.4.23.5]
- Bcp (124633635): cathepsin L [K01365; EC 3.4.22.15]
- 124633202: cathepsin B-like [K01363; EC 3.4.22.1]
- 124633205: cathepsin B-like [K01363; EC 3.4.22.1]
- 124633245: cathepsin B-like [K01363; EC 3.4.22.1]
- CtsB (124633331): cathepsin B [K01363; EC 3.4.22.1]
- 124633332: cathepsin B-like [K01363; EC 3.4.22.1]
